L-valine biosynthesis in Micromonospora wenchangensis

Class: Amino-acid biosynthesis. Proteins placed by automatic annotation (unreviewed entries).

Sub-pathway: L-valine from pyruvate
Step 1 of 4: acetolactate synthase (EC 2.2.1.6). Genes: B5D80_00115 (A0A246RTJ7), B5D80_00120 (A0A246RV74)
  2 pyruvate + H(+) = (2S)-2-acetolactate + CO2 [RHEA:25249]
Step 2 of 4: ketol-acid reductoisomerase (NADP(+)) (EC 1.1.1.86); ketol-acid reductoisomerase [NAD(P)(+)] (EC 1.1.1.383). Genes: ilvC (B5D80_00110, A0A246RTK1)
  (2R)-2,3-dihydroxy-3-methylbutanoate + NADP(+) = (2S)-2-acetolactate + NADPH + H(+) [RHEA:22068]
  (2R,3R)-2,3-dihydroxy-3-methylpentanoate + NADP(+) = (S)-2-ethyl-2-hydroxy-3-oxobutanoate + NADPH + H(+) [RHEA:13493]
Step 3 of 4: dihydroxy-acid dehydratase (EC 4.2.1.9). Genes: ilvD (B5D80_00130, A0A246RTK0)
  (2R,3R)-2,3-dihydroxy-3-methylpentanoate = (S)-3-methyl-2-oxopentanoate + H2O [RHEA:27694]
  (2R)-2,3-dihydroxy-3-methylbutanoate = 3-methyl-2-oxobutanoate + H2O [RHEA:24809]
Step 4 of 4: branched-chain-amino-acid transaminase (EC 2.6.1.42). Genes: B5D80_24650 (A0A246RG50), B5D80_00085 (A0A246RTI6)
  L-valine + 2-oxoglutarate = 3-methyl-2-oxobutanoate + L-glutamate [RHEA:24813]
  L-isoleucine + 2-oxoglutarate = (S)-3-methyl-2-oxopentanoate + L-glutamate [RHEA:24801]
  L-leucine + 2-oxoglutarate = 4-methyl-2-oxopentanoate + L-glutamate [RHEA:18321]
